Organism: Cladophialophora yegresii CBS 114405. Proteins placed by automatic annotation (unreviewed entries).

Sub-pathway: L-glutamate from 2-oxoglutarate and L-glutamine (NAD(+) route)
Step 1 of 1: glutamate synthase (NADH) (EC 1.4.1.14). Genes: A1O7_04765 (W9VXP4)
  2 L-glutamate + NAD(+) = L-glutamine + 2-oxoglutarate + NADH + H(+) [RHEA:13753]

Pathway: L-glutamate biosynthesis via GLT pathway (amino-acid biosynthesis) in Cladophialophora yegresii CBS 114405.
